Na+-translocating NADH dehydrogenase in Formosa sediminum PS13

Genome GCF_007197735.1 (Bacteroidota); 6 of 7 orthologous groups present.

- NqrA, Na+-transporting NADH:ubiquinone oxidoreductase, subunit NqrA (COG1726; EC 7.2.1.1): FNB79_RS06970 (WP_143380630.1, 451 aa)
  a ubiquinone + n Na(+)(in) + NADH + H(+) = a ubiquinol + n Na(+)(out) + NAD(+)
- NqrB, Na+-transporting NADH:ubiquinone oxidoreductase, subunit NqrB (COG1805; EC 7.2.1.1): FNB79_RS06975 (WP_143380631.1, 399 aa)
  a ubiquinone + n Na(+)(in) + NADH + H(+) = a ubiquinol + n Na(+)(out) + NAD(+)
- NqrC, Na+-transporting NADH:ubiquinone oxidoreductase, subunit NqrC (COG2869; EC 7.2.1.1): FNB79_RS06980 (WP_143380632.1, 247 aa)
  a ubiquinone + n Na(+)(in) + NADH + H(+) = a ubiquinol + n Na(+)(out) + NAD(+)
- NqrD, Na+-transporting NADH:ubiquinone oxidoreductase, subunit NqrD (COG1347; EC 7.2.1.1): FNB79_RS06985 (WP_143380633.1, 215 aa)
  a ubiquinone + n Na(+)(in) + NADH + H(+) = a ubiquinol + n Na(+)(out) + NAD(+)
- NqrE, Na+-transporting NADH:ubiquinone oxidoreductase, subunit NqrE (COG2209; EC 7.2.1.1): FNB79_RS06990 (WP_143380634.1, 238 aa)
  a ubiquinone + n Na(+)(in) + NADH + H(+) = a ubiquinol + n Na(+)(out) + NAD(+)
- NqrF, Na+-transporting NADH:ubiquinone oxidoreductase, subunit NqrF (COG2871; EC 7.2.1.1): FNB79_RS06995 (WP_143380635.1, 438 aa)
  a ubiquinone + n Na(+)(in) + NADH + H(+) = a ubiquinol + n Na(+)(out) + NAD(+)
Not found in this genome: NqrM (COG2991)
